Coenzyme metabolism > iron-sulfur cluster assembly machinery > plastidial SUF system > assembly phase > SUF-SE sulfur transfer complex > cysteine desulfurase activator component SUF-E2/3
Beta vulgaris, MapMan bin assignment (PLAZA 5.0)

Identifier: 7.11.1.1.2.3
Parent bin: Coenzyme metabolism > iron-sulfur cluster assembly machinery > plastidial SUF system > assembly phase > SUF-SE sulfur transfer complex

Genes assigned to this bin (2):
- EL10Ac6g13870
- EL10Ac7g17990
